Sorangium cellulosum So ce10
============================

Carbohydrate-active enzymes of this genome, by CAZy family (locus or protein name [GenBank protein]).
Taxonomy ID: 56
Lineage: cellular organisms; Bacteria; Pseudomonadati; Myxococcota; Polyangia; Polyangiales; Polyangiaceae; Sorangium
Glycoside Hydrolases (GH) in 139 proteins; GlycosylTransferases (GT) in 61 proteins; Polysaccharide Lyases (PL) in 26 proteins; Carbohydrate Esterases (CE) in 19 proteins; Carbohydrate-Binding Modules (CBM) in 71 proteins

GH1
  AB3662_27485 [XWJ68924.1]
  AB3662_40480 [XWJ71433.1]
  AB3662_29520 [XWJ69315.1]
  AB3662_18635 [XWJ76520.1]
  AB3662_22730 [XWJ77305.1]
  AB3662_23300 [XWJ77409.1]
  AB3662_35225 [XWJ70423.1]
GH2
  AB3662_27495 [XWJ68926.1]
  AB3662_35240 [XWJ70426.1]
GH3
  AB3662_45995 [XWJ72484.1]
  AB3662_36620 [XWJ70695.1]
  AB3662_25680 [XWJ68578.1]
  AB3662_21545 [XWJ77076.1]
  AB3662_13710 [XWJ75570.1]
  AB3662_23275 (NagZ) [XWJ77404.1]
GH3+CBM6
  AB3662_26740 [XWJ68783.1]
GH5
  AB3662_31665 [XWJ69727.1]
  AB3662_45075 [XWJ72306.1]
  AB3662_03820 [XWJ73681.1]
  AB3662_14550 [XWJ75730.1]
  AB3662_28450 [XWJ69110.1]
  AB3662_43415 [XWJ71991.1]
  AB3662_16520 [XWJ76116.1]
  AB3662_08235 [XWJ74534.1]
  AB3662_33135 [XWJ70018.1]
  AB3662_06675 [XWJ74234.1]
  AB3662_25050 [XWJ68456.1]
GH6
  AB3662_42685 [XWJ71860.1]
GH8
  AB3662_31025 [XWJ69609.1]
  AB3662_13995 [XWJ75624.1]
  AB3662_28545 [XWJ69128.1]
GH9
  AB3662_30190 [XWJ69445.1]
GH10
  AB3662_07575 (fragment) [XWJ77578.1]
  AB3662_28995 [XWJ69213.1]
  AB3662_29230 [XWJ69259.1]
  AB3662_28530 [XWJ69125.1]
  AB3662_24765 (fragment) [XWJ68400.1]
  AB3662_17505 [XWJ76306.1]
GH11
  AB3662_12245 [XWJ75298.1]
  AB3662_44790 [XWJ72254.1]
  AB3662_26310 [XWJ68702.1]
GH12
  AB3662_09895 [XWJ74852.1]
GH13
  AB3662_12480 (TreY) [XWJ75342.1]
  AB3662_36435 [XWJ70658.1]
  AB3662_40865 [XWJ71508.1]
  AB3662_16070 [XWJ76029.1]
  AB3662_15105 [XWJ75837.1]
  AB3662_02260 (TreS) [XWJ73380.1]
  AB3662_28035 [XWJ69029.1]
GH15
  AB3662_02160 [XWJ73360.1]
  AB3662_42150 [XWJ71755.1]
  AB3662_03750 [XWJ73667.1]
  AB3662_43110 [XWJ71939.1]
GH15+CBM20
  AB3662_21955 [XWJ77156.1]
GH16
  AB3662_24750 [XWJ68397.1]
  AB3662_22765 [XWJ77312.1]
  AB3662_36430 [XWJ70657.1]
  AB3662_20970 [XWJ76969.1]
GH16+CBM61
  AB3662_43685 [XWJ72042.1]
GH18
  AB3662_33490 [XWJ70088.1]
GH20
  AB3662_28860 [XWJ69188.1]
GH23
  AB3662_05300 [XWJ73962.1]
  AB3662_20700 [XWJ76916.1]
  AB3662_33870 [XWJ70158.1]
  AB3662_12810 [XWJ75405.1]
GH23+CBM50
  AB3662_27560 [XWJ68939.1]
GH23+CBM50+CBM50
  AB3662_08685 [XWJ74622.1]
GH26
  AB3662_04625 [XWJ73832.1]
  AB3662_22480 [XWJ77256.1]
  AB3662_25725 [XWJ68587.1]
GH30
  AB3662_45130 [XWJ72317.1]
  AB3662_43440 [XWJ71996.1]
GH31
  AB3662_18605 [XWJ76514.1]
  AB3662_26735 (YicI) [XWJ68782.1]
GH35
  AB3662_40160 [XWJ71369.1]
GH43
  AB3662_22445 (fragment) [XWJ77249.1]
  AB3662_12280 [XWJ75303.1]
  AB3662_35695 [XWJ70515.1]
  AB3662_08305 [XWJ74548.1]
  AB3662_25285 [XWJ68502.1]
GH43+CBM13
  AB3662_21900 [XWJ77145.1]
GH43+CBM6
  AB3662_24670 [XWJ68381.1]
  AB3662_05450 [XWJ73992.1]
  AB3662_45275 [XWJ72344.1]
  AB3662_24755 [XWJ68398.1]
GH43+CBM61
  AB3662_06815 [XWJ74258.1]
GH43+CBM91
  AB3662_40835 [XWJ71502.1]
  AB3662_11265 [XWJ75113.1]
  AB3662_29675 [XWJ69343.1]
GH43+CBM91+CBM6
  AB3662_04620 [XWJ73831.1]
  AB3662_28705 [XWJ69158.1]
GH43+CBMnc
  AB3662_28550 [XWJ77674.1]
GH44
  AB3662_18845 [XWJ76559.1]
GH52
  AB3662_25665 [XWJ68575.1]
GH53
  AB3662_26475 [XWJ68734.1]
GH57
  AB3662_08795 [XWJ74644.1]
GH62
  AB3662_22090 [XWJ77183.1]
GH65
  AB3662_42780 [XWJ71877.1]
GH67
  AB3662_29135 [XWJ69240.1]
GH77
  AB3662_02155 [XWJ73359.1]
  AB3662_12405 [XWJ75327.1]
GH81
  AB3662_37355 [XWJ70837.1]
GH94
  AB3662_34975 [XWJ70373.1]
GH97+CBM20
  AB3662_10075 [XWJ77594.1]
GH105
  AB3662_05755 [XWJ74052.1]
GH113
  AB3662_07465 [XWJ74386.1]
GH114
  AB3662_48185 [XWJ72912.1]
GH115
  AB3662_22070 [XWJ77179.1]
  AB3662_07560 [XWJ74405.1]
GH116
  AB3662_23890 [XWJ77520.1]
GH123
  AB3662_10330 [XWJ74935.1]
GH128
  AB3662_07730 [XWJ74436.1]
GH133
  AB3662_37745 [XWJ70910.1]
  AB3662_12960 [XWJ75433.1]
GH171
  AB3662_42590 [XWJ71842.1]
GH172
  AB3662_17755 [XWJ76353.1]
GH176
  AB3662_02170 [XWJ73362.1]
GHnc
  AB3662_38990 [XWJ71153.1]
  AB3662_23735 [XWJ77493.1]
  AB3662_11040 [XWJ75070.1]
  AB3662_20940 [XWJ76963.1]
GT1
  AB3662_16270 (fragment) [XWJ76068.1]
  AB3662_44655 [XWJ72229.1]
  AB3662_05865 (fragment) [XWJ74074.1]
  AB3662_09840 [XWJ74841.1]
GT2
  AB3662_08405 [XWJ74566.1]
  AB3662_46145 [XWJ72514.1]
  AB3662_41210 [XWJ71572.1]
  AB3662_04905 [XWJ73885.1]
  AB3662_32050 [XWJ69804.1]
  AB3662_02625 [XWJ73446.1]
  AB3662_38645 [XWJ71086.1]
  AB3662_38805 [XWJ71118.1]
  AB3662_19375 [XWJ76661.1]
  AB3662_42030 [XWJ71731.1]
  AB3662_37040 [XWJ70775.1]
  AB3662_22475 [XWJ77255.1]
  AB3662_42435 [XWJ71811.1]
GT4
  AB3662_38560 [XWJ71070.1]
  AB3662_05870 [XWJ74075.1]
  AB3662_07495 [XWJ74392.1]
  AB3662_35235 (fragment) [XWJ70425.1]
  AB3662_36130 [XWJ70601.1]
  AB3662_30735 [XWJ69552.1]
  AB3662_36125 [XWJ70600.1]
  AB3662_09940 [XWJ74861.1]
  AB3662_47015 [XWJ72684.1]
  AB3662_35580 [XWJ70493.1]
  AB3662_12995 [XWJ75440.1]
  AB3662_07490 [XWJ74391.1]
  AB3662_05850 [XWJ74071.1]
  AB3662_19245 [XWJ76638.1]
  AB3662_05880 [XWJ74077.1]
  AB3662_09385 [XWJ74752.1]
  AB3662_36275 [XWJ70626.1]
  AB3662_31700 [XWJ69734.1]
  AB3662_38490 [XWJ71058.1]
  AB3662_47105 [XWJ72702.1]
  AB3662_27505 (fragment) [XWJ68928.1]
  AB3662_05035 [XWJ73910.1]
  AB3662_23015 [XWJ77356.1]
  AB3662_23010 [XWJ77355.1]
  AB3662_46955 [XWJ72672.1]
GT4+GT4
  AB3662_36045 [XWJ70584.1]
GT5
  AB3662_16560 (GlgA) [XWJ76124.1]
  AB3662_06195 [XWJ74140.1]
GT20
  AB3662_02895 [XWJ73500.1]
  AB3662_17535 [XWJ76312.1]
GT21
  AB3662_03445 [XWJ73607.1]
  AB3662_47955 [XWJ72867.1]
GT28
  AB3662_08985 (MurG) [XWJ74675.1]
GT35
  AB3662_23780 [XWJ77500.1]
GT51
  AB3662_13565 [XWJ75542.1]
  AB3662_00200 [XWJ72984.1]
  AB3662_02050 [XWJ73340.1]
  AB3662_23880 (PbpC) [XWJ77518.1]
GT87
  AB3662_39100 [XWJ71171.1]
GT89
  AB3662_00295 [XWJ73003.1]
  AB3662_15595 [XWJ75935.1]
GT119
  AB3662_12610 (RodA) [XWJ75367.1]
  AB3662_08980 (FtsW) [XWJ77589.1]
GTnc
  AB3662_12990 [XWJ75439.1]
PL1
  AB3662_18370 [XWJ76467.1]
  AB3662_18330 [XWJ76460.1]
  AB3662_34755 [XWJ70329.1]
  AB3662_18380 [XWJ76469.1]
  AB3662_05700 [XWJ74041.1]
  AB3662_05680 [XWJ74037.1]
  AB3662_05710 [XWJ74043.1]
  AB3662_32260 (fragment) [XWJ69846.1]
  AB3662_18385 (fragment) [XWJ76470.1]
  AB3662_18375 [XWJ76468.1]
  AB3662_25685 [XWJ68579.1]
  AB3662_05715 [XWJ74044.1]
PL3
  AB3662_18360 [XWJ76465.1]
PL9
  AB3662_18325 [XWJ76459.1]
  AB3662_36965 [XWJ70761.1]
  AB3662_22135 [XWJ77190.1]
  AB3662_04540 [XWJ73815.1]
  AB3662_10370 [XWJ74943.1]
  AB3662_02900 [XWJ73501.1]
PL10
  AB3662_18320 [XWJ76458.1]
PL11
  AB3662_08330 [XWJ77583.1]
  AB3662_26850 [XWJ68805.1]
  AB3662_15980 [XWJ76012.1]
PL12
  AB3662_38495 (fragment) [XWJ71059.1]
PL42
  AB3662_16210 [XWJ76056.1]
PLnc
  AB3662_05750 [XWJ74051.1]
CE1
  AB3662_45155 [XWJ72322.1]
  AB3662_18820 [XWJ76554.1]
  AB3662_27315 [XWJ68890.1]
CE2
  AB3662_31675 [XWJ69729.1]
CE3
  AB3662_26295 [XWJ68699.1]
  AB3662_24785 [XWJ68404.1]
CE4
  AB3662_44355 [XWJ72173.1]
CE6
  AB3662_35730 [XWJ70522.1]
CE8
  AB3662_05705 [XWJ74042.1]
  AB3662_37500 [XWJ70866.1]
CE9
  AB3662_28850 (NagA) [XWJ69187.1]
CE12
  AB3662_08325 [XWJ74552.1]
  AB3662_28660 [XWJ69150.1]
CE15
  AB3662_45355 [XWJ72360.1]
  AB3662_26680 [XWJ68772.1]
  AB3662_04280 [XWJ73766.1]
CBM2
  AB3662_44695 [XWJ72237.1]
  AB3662_45705 [XWJ72427.1]
  AB3662_06855 [XWJ74266.1]
  AB3662_29155 [XWJ69244.1]
  AB3662_29635 [XWJ69335.1]
  AB3662_47335 [XWJ72744.1]
  AB3662_39870 [XWJ71311.1]
CBM2+CBM63
  AB3662_14390 [XWJ75699.1]
CBM2+CE15
  AB3662_26670 [XWJ68770.1]
CBM2+CE3
  AB3662_39380 [XWJ71220.1]
CBM2+GH11
  AB3662_26325 [XWJ68705.1]
CBM3
  AB3662_00355 (fragment) [XWJ73015.1]
  AB3662_28420 [XWJ69104.1]
CBM4
  AB3662_05910 [XWJ74083.1]
CBM4+GH9
  AB3662_11055 [XWJ75073.1]
CBM5
  AB3662_11175 [XWJ75095.1]
  AB3662_04345 [XWJ73778.1]
CBM6
  AB3662_39800 [XWJ71297.1]
CBM12+CBM12+GH18
  AB3662_03520 [XWJ73622.1]
CBM12+GH18
  AB3662_28835 (fragment) [XWJ69184.1]
CBM13
  AB3662_23730 [XWJ77492.1]
  AB3662_14260 [XWJ75675.1]
  AB3662_01010 [XWJ73141.1]
  AB3662_21735 [XWJ77113.1]
CBM13+CEnc
  AB3662_18835 [XWJ76557.1]
CBM13+GH26
  AB3662_45450 [XWJ72379.1]
CBM14
  AB3662_04000 (fragment) [XWJ77566.1]
CBM21
  AB3662_07760 [XWJ74442.1]
CBM32
  AB3662_45140 [XWJ72319.1]
CBM42+GH43
  AB3662_12275 [XWJ77605.1]
CBM48+GH13
  AB3662_12410 (GlgX) [XWJ75328.1]
  AB3662_24360 (GlgB) [XWJ68320.1]
  AB3662_07510 (GlgX) [XWJ74395.1]
  AB3662_37750 (TreZ) [XWJ70911.1]
  AB3662_12485 (TreZ) [XWJ75343.1]
  AB3662_16850 (GlgX) [XWJ76179.1]
CBM50
  AB3662_41430 [XWJ71615.1]
  AB3662_34030 [XWJ70189.1]
  AB3662_01880 [XWJ73308.1]
CBM57+GH11
  AB3662_11585 [XWJ75173.1]
CBM63
  AB3662_40535 [XWJ71442.1]
CBM84+GH43
  AB3662_10965 [XWJ75055.1]
CBMnc
  AB3662_29590 [XWJ69327.1]
  AB3662_15975 [XWJ76011.1]
  AB3662_18830 [XWJ76556.1]
  AB3662_45850 [XWJ72456.1]
CBMnc+GH10
  AB3662_24715 [XWJ68390.1]
  AB3662_29035 [XWJ69221.1]
  AB3662_26135 [XWJ68667.1]
CBMnc+GH62
  AB3662_24720 [XWJ68391.1]